Organism: Coffea canephora
Source: MapMan bin assignment (PLAZA 5.0)

Subgroup 1 (9):
Cc01_g21910, Cc02_g01590, Cc02_g12820, Cc05_g15300, Cc08_g10540, Cc08_g11190, Cc08_g16210, Cc08_g16220, Cc09_g00170

Protein (17):
Cc06_g15160, Cc00_g01990, Cc06_g00520, Cc06_g08360, Cc06_g13630, Cc02_g05560, Cc02_g15160, Cc02_g39880, Cc01_g15180, Cc02_g15170, Cc01_g15130, Cc08_g07840, Cc03_g04600, Cc10_g08230, Cc04_g05060, Cc01_g06690, Cc03_g00120

MapMan bin: Multi-process regulation > calcium-dependent signalling > CBL-CIPK calcium sensor and kinase complex
Identifier: 27.7.6
Parent bin: Multi-process regulation > calcium-dependent signalling
Child terms with annotated genes: Multi-process regulation > calcium-dependent signalling > CBL-CIPK calcium sensor and kinase complex > calcium sensor (CBL) (9); Multi-process regulation > calcium-dependent signalling > CBL-CIPK calcium sensor and kinase complex > CBL-dependent protein kinase (CIPK) (17)
